L-tryptophan degradation via kynurenine pathway in Trichoderma gamsii

Class: Amino-acid degradation. Proteins placed by automatic annotation (unreviewed entries).

Sub-pathway: L-kynurenine from L-tryptophan
Step 2 of 2: arylformamidase (EC 3.5.1.9). Genes: TGAM01_v200650 (A0A2P5A0Z1)
  N-formyl-L-kynurenine + H2O = L-kynurenine + formate + H(+) [RHEA:13009]
